MapMan bin: External stimuli response > light > UV-A/blue light > cryptochrome-mediated photoperception > transcriptional regulator (CIB)
Species: Erigeron canadensis
Database: MapMan bin assignment (PLAZA 5.0)
Identifier: 26.1.2.1.2
Parent bin: External stimuli response > light > UV-A/blue light > cryptochrome-mediated photoperception

Genes assigned to this bin (17):
ECA246G3756, ECA247G3994, ECA233G5433, ECA234G1748, ECA247G3759, ECA248G1960, ECA233G2717, ECA236G3042, ECA233G5879, ECA238G0608, ECA234G0115, ECA246G4283, ECA248G1029, ECA246G4032, ECA232G3663, ECA232G0230, ECA248G2293
